AGORA2 Lactobacillus fermentum F 6: Vitamin B12 metabolism
Organism: Lactobacillus fermentum F 6
12 reactions and 2 genes.
Reactions are grouped by the subsystem they have in other AGORA2 strains.

- adenosyl-cobyric acid + 1-Aminopropan-2-ol <=> Adenosyl cobinamide + H2O in the cytoplasm. adenosylcobinamide amidohydrolase (EC 3.5.1.90), encoded by FA028_RS03350.
- Adenosyl cobinamide + ATP => Adenosyl cobinamide phosphate + ADP + H+ in the cytoplasm. Adenosyl cobinamide kinase (EC 2.7.1.156), no gene assigned.
- Adenosyl cobinamide phosphate + GTP + H+ => Adenosine-GDP-cobinamide + Diphosphate in the cytoplasm. Adenosyl cobinamide phosphate guanyltransferase (EC 2.7.1.156), no gene assigned.
- Adenosine-GDP-cobinamide + N1-(alpha-D-ribosyl)-5,6-dimethylbenzimidazole => Adenosylcobalamin + GMP + H+ in the cytoplasm. Adenosylcobalamin 5-phosphate synthase (EC 3.1.3.73), no gene assigned.
- ATP + Cobinamide + H+ <=> Adenosyl cobinamide + triphosphate(5-) in the cytoplasm. Cobinamide adenyltransferase (EC 2.5.1.17), no gene assigned.
- 2 ATP + 2 L-glutamine + 2 H2O + Hydrogenobyrinate => 2 ADP + 2 L-glutamate + 2 H+ + Hydrogenobyrinate a,c diamide + 2 phosphate in the cytoplasm. Coenzyme B12 biosynthesis/Uroporphyrinogen III to Coenzyme B12, encoded by WP_015639468.1.
- 2 S-Adenosyl-L-methionine + Coproporphyrinogen III => 2 CO2 + 2 5-Deoxyadenosine + 2 L-methionine + Protoporphyrinogen IX in the cytoplasm. Oxygen Independent coproporphyrinogen-III oxidase (EC 1.3.99.22), no gene assigned.
- 3 Fumarate + Protoporphyrinogen IX => Protoporphyrin + 3 Succinate in the cytoplasm. protoporphyrinogen oxidase (anaerobic) (EC 1.3.3.4), no gene assigned.
- N1-(5-Phospho-alpha-D-ribosyl)-5,6-dimethylbenzimidazole + H2O => phosphate + N1-(alpha-D-ribosyl)-5,6-dimethylbenzimidazole in the cytoplasm. alpha-ribazole 5-phosphate phosphatase (EC 3.1.3.-), no gene assigned.
- 2 S-Adenosyl-L-methionine + Uroporphyrinogen III => 2 S-Adenosyl-L-homocysteine + dihydrosirohydrochlorin + H+ in the cytoplasm. uroporphyrinogen methyltransferase (EC 2.1.1.107), no gene assigned.
- dihydrosirohydrochlorin + NAD+ => H+ + NADH + sirohydrochlorin in the cytoplasm. sirohydrochlorin dehydrogenase (NAD) (EC 1.3.1.76, 2.1.1.107), no gene assigned.
- Fe2+ + sirohydrochlorin => 3 H+ + Siroheme in the cytoplasm. sirohydrochlorin ferrochelatase (EC 2.1.1.107, 1.3.1.76, 4.99.1.4), no gene assigned.